A KEGG organism pathway
Organism: Candidatus Nitrosopelagicus brevis (Prokaryotes > Archaea > Nitrososphaerota > Nitrosopelagicus)
Derived from the reference map by orthology, which does not show that the pathway is active here.

Reaction sequence 1 (genes listed for only part of it)
Step 1: D-Galactose => alpha-D-Galactose. Reaction R10619. No gene is listed for this step.
Step 2: alpha-D-Galactose => alpha-D-Galactose 1-phosphate. Reaction R01092. No gene is listed for this step.
Step 3: alpha-D-Galactose 1-phosphate + UDP-glucose <=> UDP-alpha-D-galactose + D-Glucose 1-phosphate. UDP-glucose + alpha-D-Galactose 1-phosphate <=> D-Glucose 1-phosphate + UDP-alpha-D-galactose (R00955, EC 2.7.7.12). Catalysed by UDPglucose--hexose-1-phosphate uridylyltransferase: T478_1091.
Step 4: UDP-alpha-D-galactose <=> UDP-glucose. UDP-glucose <=> UDP-alpha-D-galactose (R00291, EC 5.1.3.2). Catalysed by UDP-glucose 4-epimerase: T478_0133, T478_0147, T478_0180.

Further reactions
  D-Glucose 1-phosphate <=> UDP-glucose. UTP + D-Glucose 1-phosphate <=> Diphosphate + UDP-glucose (R00289, EC 2.7.7.9). Catalysed by UTP--glucose-1-phosphate uridylyltransferase: T478_0135.
  D-Glucose 1-phosphate <=> alpha-D-Glucose 6-phosphate (R00959, EC 5.4.2.2). Catalysed by phosphomannomutase / phosphoglucomutase: glmM (T478_1233).

The pathway described above: Galactose metabolism - Candidatus Nitrosopelagicus brevis
KEGG pathway nbv00052
Class: Metabolism > Carbohydrate metabolism
